EMBL GEMs Mobilibacterium timonense Marseille P3194: Alternate Carbon Metabolism
Organism: Mobilibacterium timonense Marseille P3194
61 reactions and 46 genes.
The model file names no subsystems; reactions are grouped by the subsystem or pathway that their identifiers have in BiGG, VMH, KEGG or MetaCyc, so a group may be only a fragment of its pathway.

1. 2-dehydro-D-gluconate reductase (NADH)
   H+ + NADH + 2-Dehydro-D-gluconate -> D-Gluconate + NAD+  (cytosol)

2. 2hh24dd hydratase
   H2O + 2-Hydroxyhepta-2-4-dienedioate -> 2,4-Dihydroxyhept-2-enedioate  (cytosol)
   Genes: WP_077390281.1

3. 2,4-dihydroxyhept-2-ene-1,7-dioic acid aldolase, EC 4.1.2.52
   2,4-Dihydroxyhept-2-enedioate -> Pyruvate + Succinic semialdehyde  (cytosol)

4. Alcohol dehydrogenase (glycerol), EC 1.1.1.72
   D-Glyceraldehyde + H+ + NADH <-> Glycerol + NAD+  (cytosol)
   Genes: WP_077391744.1 or (WP_077390754.1 and WP_077390760.1)

5. Glycerol kinase, EC 2.7.1.30
   ATP + Glycerol -> ADP + Glycerol 3-phosphate + H+  (cytosol)
   Genes: WP_077391166.1

6. Glycerol-3-phosphate dehydrogenase (NADP), EC 1.1.1.94
   Glycerol 3-phosphate + NADP+ <-> Dihydroxyacetone phosphate + H+ + NADPH  (cytosol)
   Genes: WP_077390681.1

7. Tagatose-bisphosphate aldolase, EC 4.1.2.40
   D-Tagatose 1,6-biphosphate <-> Dihydroxyacetone phosphate + Glyceraldehyde 3-phosphate  (cytosol)

8. Alcohol dehydrogenase (butanol), EC 1.1.1, 1.1.1.-
   NAD+ + Butanol <-> Butanal + H+ + NADH  (cytosol)
   Genes: WP_077391744.1 or WP_077391745.1

9. Butyraldehyde:ferredoxin oxidoreductase
   Butanal + H2O + Ferredoxin (oxidized form 4:2) <-> Butyrate (n-C4:0) + 3 H+ + Ferredoxin (reduced form 4:2)  (cytosol)

10. Pyruvate synthase
   2-Oxobutanoate + CoA + Ferredoxin (oxidized form 4:2) <-> CO2 + H+ + Propanoyl-CoA + Ferredoxin (reduced form 4:2)  (cytosol)
   Genes: WP_077390424.1 and WP_077390427.1 and WP_077391305.1 and WP_077391306.1

11. 4-methyl-2-oxopentaoate dehydrogenase (ferredoxin)
   4-Methyl-2-oxopentanoate + CoA + Ferredoxin (oxidized form 4:2) <-> CO2 + H+ + Isovaleryl-CoA + Ferredoxin (reduced form 4:2)  (cytosol)
   Genes: WP_077390424.1 and WP_077390427.1 and WP_077391305.1 and WP_077391306.1

12. 3-methyl-2-oxobutanoate dehydrogenase (ferredoxin)
   3-Methyl-2-oxobutanoate + CoA + Ferredoxin (oxidized form 4:2) <-> CO2 + H+ + Isobutyryl-CoA + Ferredoxin (reduced form 4:2)  (cytosol)
   Genes: WP_077390424.1 and WP_077390427.1 and WP_077391305.1 and WP_077391306.1

13. 3-methyl-2-oxopentanoate dehydrogenase (ferredoxin)
   (S)-3-Methyl-2-oxopentanoate + CoA + Ferredoxin (oxidized form 4:2) <-> CO2 + H+ + 2-Methylbutanoyl-CoA + Ferredoxin (reduced form 4:2)  (cytosol)
   Genes: WP_077390424.1 and WP_077390427.1 and WP_077391305.1 and WP_077391306.1

14. 3-oxoacid CoA-transferase (Succinyl-CoA: 3-methylbutanoate)
   Succinyl-CoA + 3-Methylbutanoic acid <-> Succinate + Isovaleryl-CoA  (cytosol)
   Genes: WP_077391115.1

15. Aldehyde dehydrogenase (propanal, NADP)
   H2O + NADP+ + Propanal -> 2 H+ + NADPH + Propionate (n-C3:0)  (cytosol)
   Genes: WP_077390788.1

16. Acetate-CoA ligase (ADP-forming), EC 6.2.1.13
   ATP + CoA + Propionate (n-C3:0) -> ADP + Phosphate + Propanoyl-CoA  (cytosol)

17. N-acetyl-D-mannosamine kinase, EC 2.7.1.60
   N-Acetyl-D-mannosamine + ATP -> N-Acetyl-D-mannosamine 6-phosphate + ADP + H+  (cytosol)

18. N-acetylmannosamine 6-phosphate epimerase, EC 5.1.3.9
   N-Acetyl-D-mannosamine 6-phosphate <-> N-Acetyl-D-glucosamine 6-phosphate  (cytosol)

19. N-acetylglucosamine-6-phosphate deacetylase, EC 3.5.1.25
   N-Acetyl-D-glucosamine 6-phosphate + H2O -> Acetate + D-Glucosamine 6-phosphate  (cytosol)
   Genes: WP_077391426.1

20. L-fucose isomerase, EC 5.3.1.3
   D Arabinose <-> D-Ribulose  (cytosol)
   Genes: WP_077391214.1

21. L-arabinose isomerase, EC 5.3.1.4
   L-Arabinose <-> L-Ribulose  (cytosol)

22. L-ribulokinase (L-ribulose), EC 2.7.1.16
   ATP + L-Ribulose -> ADP + H+ + L-Ribulose 5-phosphate  (cytosol)
   Genes: WP_077390658.1

23. L-ribulose-phosphate 4-epimerase, EC 5.1.3.4
   L-Ribulose 5-phosphate <-> D-Xylulose 5-phosphate  (cytosol)
   Genes: WP_077391065.1

24. 3,5-cyclic-nucleotide phosphodiesterase
   H2O + Cyclic diguanosine monophosphate -> H+ + 5-Phosphoguanylyl(3->5)guanosine  (cytosol)
   Genes: WP_077390402.1 or WP_077390594.1 or WP_077390911.1 or WP_077391122.1 or WP_077391211.1

25. Fatty acid oxidation (Butanoyl-CoA )
   Butanoyl-CoA + FAD + H2O + NAD+ -> Acetoacetyl-CoA + FADH2 + H+ + NADH  (cytosol)

26. Formyl-CoA Transferase, EC 2.8.3.16
   Formyl-CoA + Oxalate <-> Formate + Oxalyl-CoA  (cytosol)
   Genes: WP_077390452.1

27. Fructose-1-phosphate kinase, EC 2.7.1.56
   ATP + D-Fructose 1-phosphate -> ADP + D-Fructose 1,6-bisphosphate + H+  (cytosol)

28. A-galactosidase (melibiose), EC 3.2.1.22
   H2O + Melibiose -> D-Galactose + D-Glucose  (cytosol)
   Genes: WP_077389831.1 or WP_077390663.1

29. Galactokinase, EC 2.7.1.6
   ATP + D-Galactose <-> ADP + Alpha-D-Galactose 1-phosphate + H+  (cytosol)
   Genes: WP_077390662.1

30. UDPglucose--hexose-1-phosphate uridylyltransferase, EC 2.7.7.12
   Alpha-D-Galactose 1-phosphate + UDPglucose <-> D-Glucose 1-phosphate + UDPgalactose  (cytosol)

31. Phosphoglucomutase, EC 5.4.2.5
   D-Glucose 1-phosphate <-> D-Glucose 6-phosphate  (cytosol)
   Genes: WP_077390047.1 or WP_077390411.1 or WP_077391836.1

32. UDPglucose 4-epimerase, EC 5.1.3.2
   UDPglucose <-> UDPgalactose  (cytosol)
   Genes: WP_077390167.1 or WP_077391839.1

33. Galactitol-1-phosphate dehydrogenase, EC 1.1.1.251, 1.1.1.
   Galactitol 1-phosphate + NAD+ <-> H+ + NADH + D-Tagatose 6-phosphate  (cytosol)

34. Phosphofructokinase, EC 2.7.1.56
   ATP + D-Tagatose 6-phosphate -> ADP + H+ + D-Tagatose 1,6-biphosphate  (cytosol)
   Genes: WP_077390367.1

35. Hexokinase (D-fructose:ATP), EC 2.7.1.4
   ATP + D-Fructose -> ADP + D-Fructose 6-phosphate + H+  (cytosol)

36. Ketoinositol reductase
   Myo-Inositol + NADP+ <-> H+ + NADPH + 2-Inosose  (cytosol)
   Genes: WP_077390128.1

37. B-galactosidase, EC 3.2.1.23
   H2O + Lactose -> D-Galactose + D-Glucose  (cytosol)
   Genes: WP_077390529.1

38. Lactaldehyde dehydrogenase, EC 1.2.1.22
   H2O + L-Lactaldehyde + NAD+ -> 2 H+ + L-Lactate + NADH  (cytosol)
   Genes: WP_077390788.1 or WP_077391745.1

39. Lacaldehyde reductase (S-propane-1,2-diol forming), EC 1.1.1.77
   H+ + L-Lactaldehyde + NADH <-> (S)-Propane-1,2-diol + NAD+  (cytosol)
   Genes: WP_077390635.1 or WP_077391744.1

40. 2-Oxobutanoate formate lyase, EC 2.3.1.54
   2-Oxobutanoate + CoA -> Formate + Propanoyl-CoA  (cytosol)
   Genes: WP_077390399.1 and WP_077390400.1

41. Phenylacetate-CoA ligase, EC 6.2.1.30
   ATP + CoA + Phenylacetic acid -> AMP + Phenylacetyl-CoA + Diphosphate  (cytosol)

42. Phosphoglycolate phosphatase, EC 3.1.3.18
   2-Phosphoglycolate + H2O -> Glycolate + Phosphate  (cytosol)
   Genes: WP_077391408.1 or WP_077391540.1

43. Phosphomannomutase, EC 5.4.2.8
   D-Mannose 1-phosphate <-> D-Mannose 6-phosphate  (cytosol)
   Genes: WP_077389828.1

44. Phosphopentomutase, EC 5.4.2, 5.4.2.2, 5.4.2.7
   Alpha-D-Ribose 1-phosphate <-> Alpha-D-Ribose 5-phosphate  (cytosol)
   Genes: WP_077389968.1

45. Phosphopentomutase 2 (deoxyribose), EC 5.4.2.7
   2-Deoxy-D-ribose 1-phosphate <-> 2-Deoxy-D-ribose 5-phosphate  (cytosol)
   Genes: WP_077389968.1

46. Deoxyribose-phosphate aldolase, EC 4.1.2.4
   2-Deoxy-D-ribose 5-phosphate -> Acetaldehyde + Glyceraldehyde 3-phosphate  (cytosol)
   Genes: WP_077390483.1

47. Aldehyde dehydrogenase (acetaldehyde, NAD), EC 1.2.1.5
   Acetaldehyde + H2O + NAD+ -> Acetate + 2 H+ + NADH  (cytosol)
   Genes: WP_077390635.1 or WP_077390788.1 or (WP_077390635.1 and WP_077390788.1)

48. Aldehyde dehydrogenase (acetaldehyde, NADP), EC 1.2.1.5
   Acetaldehyde + H2O + NADP+ -> Acetate + 2 H+ + NADPH  (cytosol)
   Genes: WP_077390788.1

49. Ribokinase, EC 2.7.1.15
   ATP + D-Ribose -> ADP + H+ + Alpha-D-Ribose 5-phosphate  (cytosol)
   Genes: WP_077390267.1

50. Tartronate semialdehyde reductase, EC 1.1.1.60
   2-Hydroxy-3-oxopropanoate + H+ + NADH <-> (R)-Glycerate + NAD+  (cytosol)
   Genes: WP_077390625.1

51. Xylose isomerase, EC 5.3.1.5
   D-Xylose <-> D-Xylulose  (cytosol)

52. Xylulokinase, EC 2.7.1.17
   ATP + D-Xylulose -> ADP + H+ + D-Xylulose 5-phosphate  (cytosol)
   Genes: WP_077390658.1 or WP_077391064.1

53. Amylomaltase (maltotriose), EC 2.4.1.25
   Maltose + Maltotriose -> D-Glucose + Maltotetraose  (cytosol)
   Genes: WP_077389825.1

54. Amylomaltase (maltotetraose), EC 2.4.1.25
   Maltose + Maltotetraose -> D-Glucose + Maltopentaose  (cytosol)
   Genes: WP_077389825.1

55. Amylomaltase (maltopentaose), EC 2.4.1.25
   Maltose + Maltopentaose -> D-Glucose + Maltohexaose  (cytosol)
   Genes: WP_077389825.1

56. Amylomaltase (maltohexaose), EC 2.4.1.25
   Maltose + Maltohexaose -> D-Glucose + Maltoheptaose  (cytosol)
   Genes: WP_077389825.1

57. Maltodextrin glucosidase (maltoheptaose), EC 3.2.1.20
   H2O + Maltoheptaose -> D-Glucose + Maltohexaose  (cytosol)
   Genes: WP_077389831.1

58. Maltodextrin glucosidase (maltohexaose), EC 3.2.1.20
   H2O + Maltohexaose -> D-Glucose + Maltopentaose  (cytosol)
   Genes: WP_077389831.1

59. Maltodextrin glucosidase (maltopentaose), EC 3.2.1.74
   H2O + Maltopentaose -> D-Glucose + Maltotetraose  (cytosol)
   Genes: WP_077389831.1

60. Maltodextrin glucosidase (maltotetraose)
   H2O + Maltotetraose -> D-Glucose + Maltotriose  (cytosol)
   Genes: WP_077389831.1

61. Maltodextrin glucosidase (maltotriose), EC 3.2.1.20
   H2O + Maltotriose -> D-Glucose + Maltose  (cytosol)
   Genes: WP_077389831.1